Organism: Candidatus Phaeomarinibacter ectocarpi. Proteins placed by automatic annotation (unreviewed entries).

Sub-pathway: 5-aminolevulinate from glycine
Step 1 of 1: 5-aminolevulinate synthase (EC 2.3.1.37). Genes: BN1012_Phect3141 (X5MB91)
  succinyl-CoA + glycine + H(+) = 5-aminolevulinate + CO2 + CoA [RHEA:12921]

Sub-pathway: coproporphyrinogen-III from 5-aminolevulinate
Step 1 of 4: porphobilinogen synthase (EC 4.2.1.24). Genes: BN1012_Phect3154 (X5MPD9)
  2 5-aminolevulinate = porphobilinogen + 2 H2O + H(+) [RHEA:24064]
Step 2 of 4: hydroxymethylbilane synthase (EC 2.5.1.61). Genes: hemC (BN1012_Phect1421, X5MLN4)
  4 porphobilinogen + H2O = hydroxymethylbilane + 4 NH4(+) [RHEA:13185]
Step 4 of 4: uroporphyrinogen decarboxylase (EC 4.1.1.37). Genes: hemE (BN1012_Phect1562, X5MN45)
  uroporphyrinogen III + 4 H(+) = coproporphyrinogen III + 4 CO2 [RHEA:19865]

Sub-pathway: protoporphyrinogen-IX from coproporphyrinogen-III (O2 route)
Step 1 of 1: coproporphyrinogen oxidase (EC 1.3.3.3). Genes: hemF (BN1012_Phect548, X5MC37)
  coproporphyrinogen III + O2 + 2 H(+) = protoporphyrinogen IX + 2 CO2 + 2 H2O [RHEA:18257]

Sub-pathway: protoporphyrin-IX from protoporphyrinogen-IX
Step 1 of 1. Genes: BN1012_Phect1560 (X5MFF2)
  protoporphyrinogen IX + 3 A = protoporphyrin IX + 3 AH2 [RHEA:62000]

Pathway: protoporphyrin-IX biosynthesis (porphyrin-containing compound metabolism) in Candidatus Phaeomarinibacter ectocarpi.
